23S rRNA modification in Halalkaliarchaeum desulfuricum AArc-Sl

Genome GCF_002952775.1 (Euryarchaeota); 1 of 12 orthologous groups present.

- RlmE, 23S rRNA U2552 (ribose-2'-O)-methylase RlmE/FtsJ (COG0293; EC 2.1.1.166): AArcSl_RS07615 (WP_119817234.1, 263 aa)
  uridine(2552) in 23S rRNA + S-adenosyl-L-methionine = 2'-O-methyluridine(2552) in 23S rRNA + S-adenosyl-L-homocysteine + H(+)
Not found in this genome: RlmF (COG3129), RlmH (COG1576), RlmJ (COG2961), RlmK (COG1092), RlmL (COG0116), RlmM (COG2933), RlmN (COG0820), RlhA (COG0826), RluA (COG0564), MrnC (COG1939), YhaM (COG3481)
